Organism: Photorhabdus stackebrandtii. Proteins placed by automatic annotation (unreviewed entries).

Sub-pathway: phosphatidylglycerol from CDP-diacylglycerol
Step 2 of 2: phosphatidylglycerophosphatase (EC 3.1.3.27). Genes: C5470_12120 (A0A7X5TM52)
  a 1,2-diacyl-sn-glycero-3-phospho-(1'-sn-glycero-3'-phosphate) + H2O = a 1,2-diacyl-sn-glycero-3-phospho-(1'-sn-glycerol) + phosphate [RHEA:33751]

Pathway: phosphatidylglycerol biosynthesis (phospholipid metabolism) in Photorhabdus stackebrandtii.
